Spermidine biosynthesis in Marinithermofilum abyssi

Class: Amine and polyamine biosynthesis. Proteins placed by automatic annotation (unreviewed entries).

Sub-pathway: spermidine from putrescine
Step 1 of 1: spermidine synthase (EC 2.5.1.16). Genes: speE (GCM10011571_03550, A0A8J2VD64), speE (GCM10011571_22720, A0A8J2VGC4)
  S-adenosyl 3-(methylsulfanyl)propylamine + putrescine = S-methyl-5'-thioadenosine + spermidine + H(+) [RHEA:12721]
